A KEGG organism pathway
Organism: Paenimyroides aestuarii (Prokaryotes > Bacteria > Bacteroidota > Paenimyroides)
Derived from the reference map by orthology, which does not show that the pathway is active here.

Genes:
  htpG (NPX36_00960): molecular chaperone HtpG [K04079]
  NPX36_02395: tRNA-Met [K14230]
  NPX36_02400: tRNA-Met [K14230]
  NPX36_08370: tRNA-Met [K14230]
  NPX36_10110: tRNA-Ile [K14230]
  dnaK (NPX36_00845): molecular chaperone DnaK [K04043]
  groL (NPX36_02540): chaperonin GroEL [K04077; EC 5.6.1.7]

Name of this pathway: Integrated stress response (ISR) signaling pathway - Paenimyroides aestuarii
KEGG pathway paae04156
Class: Cellular Processes > Cell growth and death
